# Cellular respiration > tricarboxylic acid cycle > fumarase

Organism: Sorghum bicolor
Source: MapMan bin assignment (PLAZA 5.0)

Genes assigned to this bin (1):
- LOC110431614 (fumarate hydratase 1, mitochondrial-like)

Identifier: 2.3.7
Parent bin: Cellular respiration > tricarboxylic acid cycle
